A KEGG organism pathway
Organism: Anoxybacillus flavithermus (Prokaryotes > Bacteria > Bacilli > Anoxybacillus)
The steps and any description are KEGG's general ones. This genome's genes are matched to them by orthology.

Reactions:
  Ubiquinone + NADH + H+ => Ubiquinol + NAD+. Ubiquinone + NADH + H+ + 4 H+ <=> Ubiquinol + NAD+ + 4 H+ (R11945, EC 7.1.1.2). Catalysed by NADH-quinone oxidoreductase subunit A: nuoA (Aflv_2700); NADH-quinone oxidoreductase subunit B: nuoB (Aflv_2699); NADH-quinone oxidoreductase subunit C: nuoC (Aflv_2698).

Name of this pathway: Oxidative phosphorylation - Anoxybacillus flavithermus
KEGG pathway afl00190
Class: Metabolism > Energy metabolism

Modules complete in this genome:
  Cytochrome bc1 complex respiratory unit (M00151)
  Cytochrome c oxidase, prokaryotes (M00155)
  Cytochrome aa3-600 menaquinol oxidase (M00416)
  F-type ATPase, prokaryotes and chloroplasts (M00157)
